Pathway: Riboflavin metabolism - Blattabacterium sp. BPLAN (Periplaneta americana)
KEGG pathway bpi00740
Organism: Blattabacterium sp. BPLAN (Periplaneta americana) (Prokaryotes > Bacteria > Bacteroidota > Blattabacterium)
Projected from a reference pathway through KEGG orthologs, so not all of it need apply to this organism.
Class: Metabolism > Metabolism of cofactors and vitamins

Riboflavin biosynthesis, plants and bacteria, GTP => riboflavin/FMN/FAD (module M00125, partly present)
Step 1: GTP => 2,5-Diamino-6-(5-phospho-D-ribosylamino)pyrimidin-4(3H)-one. GTP + 4 H2O <=> Formate + 2,5-Diamino-6-(5-phospho-D-ribosylamino)pyrimidin-4(3H)-one + 2 Orthophosphate (R00425, EC 3.5.4.25). Catalysed by 3,4-dihydroxy 2-butanone 4-phosphate synthase / GTP cyclohydrolase II: BPLAN_317.
Step 2: 2,5-Diamino-6-(5-phospho-D-ribosylamino)pyrimidin-4(3H)-one => 5-Amino-6-(5'-phosphoribosylamino)uracil. 2,5-Diamino-6-(5-phospho-D-ribosylamino)pyrimidin-4(3H)-one + H2O <=> 5-Amino-6-(5'-phosphoribosylamino)uracil + Ammonia (R03459, EC 3.5.4.26). Catalysed by diaminohydroxyphosphoribosylaminopyrimidine deaminase / 5-amino-6-(5-phosphoribosylamino)uracil reductase: ribD (BPLAN_491).
Step 3: 5-Amino-6-(5'-phosphoribosylamino)uracil => 5-Amino-6-(5'-phospho-D-ribitylamino)uracil. 5-Amino-6-(5'-phospho-D-ribitylamino)uracil + NADP+ <=> 5-Amino-6-(5'-phosphoribosylamino)uracil + NADPH + H+ (R03458, EC 1.1.1.193). Catalysed by diaminohydroxyphosphoribosylaminopyrimidine deaminase / 5-amino-6-(5-phosphoribosylamino)uracil reductase: ribD.
Step 4: 5-Amino-6-(5'-phospho-D-ribitylamino)uracil => 5-Amino-6-(1-D-ribitylamino)uracil. Reaction R07280. No gene is listed for this step.
Step 5: New starting compound: D-Ribulose 5-phosphate => L-3,4-Dihydroxybutan-2-one 4-phosphate. D-Ribulose 5-phosphate <=> L-3,4-Dihydroxybutan-2-one 4-phosphate + Formate (R07281, EC 4.1.99.12). Catalysed by 3,4-dihydroxy 2-butanone 4-phosphate synthase: BPLAN_317.
Step 6: 5-Amino-6-(1-D-ribitylamino)uracil + L-3,4-Dihydroxybutan-2-one 4-phosphate => 6,7-Dimethyl-8-(D-ribityl)lumazine. 5-Amino-6-(1-D-ribitylamino)uracil + L-3,4-Dihydroxybutan-2-one 4-phosphate <=> 6,7-Dimethyl-8-(D-ribityl)lumazine + 2 H2O + Orthophosphate (R04457, EC 2.5.1.78). Catalysed by 6,7-dimethyl-8-ribityllumazine synthase: ribE (BPLAN_094).
Step 7: 6,7-Dimethyl-8-(D-ribityl)lumazine => Riboflavin. 2 6,7-Dimethyl-8-(D-ribityl)lumazine <=> Riboflavin + 5-Amino-6-(1-D-ribitylamino)uracil (R00066, EC 2.5.1.9). Catalysed by riboflavin synthase: ribC (BPLAN_558).
Step 8: Riboflavin => FMN. ATP + Riboflavin <=> ADP + FMN (R00549, EC 2.7.1.26). Catalysed by riboflavin kinase / FMN adenylyltransferase: ribF (BPLAN_562).
Step 9: FMN => FAD. ATP + FMN <=> Diphosphate + FAD (R00161, EC 2.7.7.2). Catalysed by riboflavin kinase / FMN adenylyltransferase: ribF.
